L-valine biosynthesis in Algisphaera agarilytica

Class: Amino-acid biosynthesis. Proteins placed by automatic annotation (unreviewed entries).

Sub-pathway: L-valine from pyruvate
Step 1 of 4: acetolactate synthase (EC 2.2.1.6). Genes: HNQ40_002791 (A0A7X0H806), HNQ40_002037 (A0A7X0LL32)
  2 pyruvate + H(+) = (2S)-2-acetolactate + CO2 [RHEA:25249]
Step 2 of 4: ketol-acid reductoisomerase (NADP(+)) (EC 1.1.1.86); ketol-acid reductoisomerase [NAD(P)(+)] (EC 1.1.1.383). Genes: ilvC (HNQ40_002804, A0A7X0LMG2)
  (2R)-2,3-dihydroxy-3-methylbutanoate + NADP(+) = (2S)-2-acetolactate + NADPH + H(+) [RHEA:22068]
  (2R,3R)-2,3-dihydroxy-3-methylpentanoate + NADP(+) = (S)-2-ethyl-2-hydroxy-3-oxobutanoate + NADPH + H(+) [RHEA:13493]
Step 3 of 4: dihydroxy-acid dehydratase (EC 4.2.1.9). Genes: ilvD (HNQ40_003027, A0A7X0LM29)
  (2R,3R)-2,3-dihydroxy-3-methylpentanoate = (S)-3-methyl-2-oxopentanoate + H2O [RHEA:27694]
  (2R)-2,3-dihydroxy-3-methylbutanoate = 3-methyl-2-oxobutanoate + H2O [RHEA:24809]
Step 4 of 4: branched-chain-amino-acid transaminase (EC 2.6.1.42). Genes: ilvE (HNQ40_001115, A0A7X0H7M5)
  L-leucine + 2-oxoglutarate = 4-methyl-2-oxopentanoate + L-glutamate [RHEA:18321]
  L-valine + 2-oxoglutarate = 3-methyl-2-oxobutanoate + L-glutamate [RHEA:24813]
  L-isoleucine + 2-oxoglutarate = (S)-3-methyl-2-oxopentanoate + L-glutamate [RHEA:24801]
